Non-homologous end-joining - Eleginops maclovinus (Patagonian blennie)
KEGG pathway emac03450
Organism: Eleginops maclovinus (Patagonian blennie) (Eukaryotes > Animals > Fishes > other Teleostei)
Genes are placed on KEGG's reference pathway by orthology. The organism may not use every step.
Class: Genetic Information Processing > Replication and repair

Nonhomologous end joining (NHEJ) eliminates DNA double-strand breaks (DSBs) by direct ligation. NHEJ involves binding of the KU heterodimer to double-stranded DNA ends, recruitment of DNA-PKcs (MRX complex in yeast), processing of ends, and recruitment of the DNA ligase IV (LIG4)-XRCC4 complex, which brings about ligation. A recent study shows that bacteria accomplish NHEJ using just two proteins (Ku and DNA ligase), whereas eukaryotes require many factors. NHEJ repairs DSBs at all stages of the cell cycle, bringing about the ligation of two DNA DSBs without the need for sequence homology, and so is error-prone.

Genes
- dntt (134859266): DNA nucleotidylexotransferase [K00977; EC 2.7.7.31]
- poll (134865318): DNA polymerase lambda [K03512; EC 2.7.7.7, 4.2.99.-]
- polm (134868922): DNA-directed DNA\/RNA polymerase mu [K03513; EC 2.7.7.7]
- zgc:110269 (134865411): probable flap endonuclease 1 homolog [K04799; EC 3.1.-.-]
- fen1 (134884121): flap endonuclease 1 [K04799; EC 3.1.-.-]
- prkdc (134883924): LOW QUALITY PROTEIN: DNA-dependent protein kinase catalytic subunit [K06642; EC 2.7.11.1]
- lig4 (134860974): DNA ligase 4 [K10777; EC 6.5.1.1]
- mre11a (134880392): double-strand break repair protein MRE11 [K10865]
- rad50 (134872371): DNA repair protein RAD50 [K10866; EC 3.6.-.-]
- xrcc6 (134870716): X-ray repair cross-complementing protein 6 [K10884]
- xrcc5 (134867303): ATP-dependent DNA helicase 2 subunit 2 [K10885]
- xrcc4 (134868601): DNA-repair protein XRCC4 [K10886]
- 134873569: DNA-repair protein XRCC4 [K10886]
- dclre1c (134878879): DNA cross-link repair 1C protein [K10887; EC 3.1.-.-]
- nhej1 (134860944): non-homologous end-joining factor 1 [K10980]
